Fatty acid beta-oxidation in Desulfamplus magnetovallimortis

Class: Lipid metabolism. Proteins placed by automatic annotation (unreviewed entries).

Member: 3-hydroxyacyl-CoA dehydrogenase (EC 1.1.1.35). Genes: fadN (MTBBW1_1410021, A0A1W1H843)
  a (3S)-3-hydroxyacyl-CoA + NAD(+) = a 3-oxoacyl-CoA + NADH + H(+) [RHEA:22432]
Other members. Genes: caiD (MTBBW1_300023, A0A1W1HFY2)
